EMBL GEMs Bacteroides ihuae Marseille P2824: Alanine and Aspartate Metabolism
Organism: Bacteroides ihuae Marseille P2824
8 reactions and 13 genes.
The model file names no subsystems; reactions are grouped by the subsystem or pathway that their identifiers have in BiGG, VMH, KEGG or MetaCyc, so a group may be only a fragment of its pathway.

reaction | equation | compartment | EC | gene rule | PMID
ALAR: Alanine racemase | L-Alanine ⇌ D-Alanine | cytosol | 5.1.1.1 | WP_071147065.1 | -
ALATA_L: L-alanine transaminase | 2-Oxoglutarate + L-Alanine ⇌ L-Glutamate + Pyruvate | cytosol | 2.6.1.2 | WP_071145287.1 | -
ASPTA: Aspartate transaminase | 2-Oxoglutarate + L-Aspartate ⇌ L-Glutamate + Oxaloacetate | cytosol | 2.6.1.1 | WP_071145287.1 or WP_071146386.1 or WP_071146418.1 or WP_071146911.1 or WP_071147231.1 or WP_071147274.1 | -
ASPTA6: E L-alanine-alpha-keto acid aminotransferase | L-Alanine + Oxaloacetate ⇌ L-Aspartate + Pyruvate | cytosol | 2.6.1.12 | WP_071147481.1 | -
ASNS1: Asparagine synthase (glutamine-hydrolysing) | L-Aspartate + ATP + L-Glutamine + H2O → AMP + L-Asparagine + L-Glutamate + H+ + Diphosphate | cytosol | 6.3.5.4 | WP_071145141.1 or WP_071146420.1 or WP_071146460.1 | -
ASNN: L-asparaginase | L-Asparagine + H2O → L-Aspartate + Ammonium | cytosol | 3.5.1.38 | WP_071146858.1 | -
ASNS2: Asparagine synthetase | L-Aspartate + ATP + Ammonium → AMP + L-Asparagine + H+ + Diphosphate | cytosol | 6.3.1.1 | WP_071145708.1 | -
ASNNpp: L-asparaginase | L-Asparagine + H2O → L-Aspartate + Ammonium | periplasm | 3.5.1.38 | WP_071146858.1 | -